# Multi-process regulation > phosphatidylinositol and inositol phosphate system > biosynthesis > inositol phosphate kinase activities > bifunctional inositol pyrophosphate kinase and phosphatase (VIP)

Organism: Zea mays
Source: MapMan bin assignment (PLAZA 5.0)

Genes assigned to this bin (2):
- Zm00001eb151610
- LOC103645542 (inositol hexakisphosphate and diphosphoinositol-pentakisphosphate kinase VIP2)

Identifier: 27.5.1.5.5
Parent bin: Multi-process regulation > phosphatidylinositol and inositol phosphate system > biosynthesis > inositol phosphate kinase activities
